MapMan bin: Cell division > meiotic recombination > meiotic initiation > regulatory protein (DYAD/SWI1)
Species: Lotus japonicus
Database: MapMan bin assignment (MapMan store resource 543)
Identifier: 13.3.1.2
Parent bin: Cell division > meiotic recombination > meiotic initiation

Genes assigned to this bin (2):
- lotjagi3g1v0301100_lc
- lotjagi1g1v0329800
